Ubiquinone and other terpenoid-quinone biosynthesis in Pseudomonas aeruginosa MPAO1 P2
Subsystem of AGORA2 Pseudomonas aeruginosa MPAO1 P2, a genome-scale metabolic model of Pseudomonas aeruginosa MPAO1 P2, version 2.01. It holds 23 reactions and 13 genes.
Reactions are grouped by the subsystem they have in other AGORA2 strains.

1. oxidoreductase (2OMMBOX), EC 1.14.13.-
   2-Octaprenyl-3-methyl-6-methoxy-1,4-benzoquinone + NADPH + O2 → H2O + NADP+ + 2-Octaprenyl-3-methyl-5-hydroxy-6-methoxy-1,4-benzoquinone  (cytoplasm)
   Genes: O1Q_RS35375 or WP_003115267.1

2. 3-demethylubiquinone-9 3-o-methyltransferase (DMQMT2), EC 2.1.1.64
   S-Adenosyl-L-methionine + 2-Octaprenyl-3-methyl-5-hydroxy-6-methoxy-1,4-benzoquinone ⇌ S-Adenosyl-L-homocysteine + Ubiquinone-8  (cytoplasm)
   Genes: O1Q_RS44055

3. S-adenosylmethione:2-demthylmenaquinone methyltransferase (menaquinone 7), reversed (AMMQT7rev), EC 2.1.1.163
   S-Adenosyl-L-homocysteine + H+ + Menaquinone 7 → 2-Demethylmenaquinone 7 + S-Adenosyl-L-methionine  (cytoplasm)

4. 1,4-dihydroxy-2-naphthoate polyprenyltransferase (DHNAOT7), EC 2.5.1.74
   2-Demethylmenaquinone 7 + CO2 + NADH + Diphosphate → 1,4-Dihydroxy-2-naphthoate + all-trans-Heptaprenyl diphosphate + NAD+  (cytoplasm)

5. 1,4-dihydroxy-2-naphthoate octaprenyltransferase (DHNAOT4), EC 2.5.1.74
   1,4-Dihydroxy-2-naphthoate + H+ + all-trans-Octaprenyl diphosphate → 2-Demethylmenaquinol 8 + CO2 + Diphosphate  (cytoplasm)

6. S-adenosylmethione:2-demthylmenaquinole methyltransferase (menaquinone 8) (AMMQLT8), EC 2.1.1.163
   2-Demethylmenaquinol 8 + S-Adenosyl-L-methionine → S-Adenosyl-L-homocysteine + H+ + Menaquinol 8  (cytoplasm)

7. 3-Dimethylubiquinonol 3-methyltransferase (DMQMT), EC 2.1.1.64
   2-Octaprenyl-3-methyl-5-hydroxy-6-methoxy-1,4-benzoquinol + S-Adenosyl-L-methionine → S-Adenosyl-L-homocysteine + H+ + Ubiquinol-8  (cytoplasm)

8. 2-octaprenyl-6-hydroxyphenol methylase (OHPHM), EC 2.1.1.222, 2.1.1.64
   2-Octaprenyl-6-hydroxyphenol + S-Adenosyl-L-methionine → 2-Octaprenyl-6-methoxyphenol + S-Adenosyl-L-homocysteine + H+  (cytoplasm)
   Genes: O1Q_RS44055

9. 2-octaprenyl-6-methoxyphenol hydroxylase (2OMPHH), EC 1.14.13.-
   2-Octaprenyl-6-methoxyphenol + O2 → 2-Octaprenyl-6-methoxy-1,4-benzoquinone + H2O  (cytoplasm)
   Genes: O1Q_RS35365

10. 2-octaprenyl-6-methoxyphenol hydroxylase (anaerobic) (OMPHHX3), EC 1.14.13.-
   2-Octaprenyl-6-methoxyphenol + 2 ATP + 3 H2O + NAD+ → 2-Octaprenyl-6-methoxy-1,4-benzoquinol + 2 ADP + 3 H+ + NADH + 2 phosphate  (cytoplasm)

11. 2-Octaprenyl-6-methoxy-benzoquinol methylase (OMBZLM), EC 2.1.1.201
   2-Octaprenyl-6-methoxy-1,4-benzoquinol + S-Adenosyl-L-methionine → 2-Octaprenyl-3-methyl-6-methoxy- 1,4-benzoquinol + S-Adenosyl-L-homocysteine + H+  (cytoplasm)

12. 2-Octaprenyl-3-methyl-6-methoxy-1,4-benzoquinol hydroxylase (anaerobic) (OMMBLHX3), EC 1.14.13.-
   2-Octaprenyl-3-methyl-6-methoxy- 1,4-benzoquinol + 2 ATP + 3 H2O + NAD+ → 2-Octaprenyl-3-methyl-5-hydroxy-6-methoxy-1,4-benzoquinol + 2 ADP + 3 H+ + NADH + 2 phosphate  (cytoplasm)

13. Chorismate pyruvate lyase (CHRPL), EC 4.1.3.40
   chorismate → 4-hydroxybenzoate + Pyruvate  (cytoplasm)
   Genes: O1Q_RS43050 or WP_003114374.1

14. Hydroxybenzoate octaprenyltransferase (HBZOPT), EC 2.5.1.39
   4-hydroxybenzoate + all-trans-Octaprenyl diphosphate → 3-Octaprenyl-4-hydroxybenzoate + Diphosphate  (cytoplasm)
   Genes: O1Q_RS43055

15. Octaprenyl-hydroxybenzoate decarboxylase (OPHBDC), EC 4.1.1.-
   3-Octaprenyl-4-hydroxybenzoate + H+ → 2-Octaprenylphenol + CO2  (cytoplasm)
   Genes: O1Q_RS35295 or O1Q_RS45200

16. R04987 (NOPHMO), EC 1.14.13.-
   2-Octaprenylphenol + H+ + NADPH + O2 → 2-Octaprenyl-6-hydroxyphenol + H2O + NADP+  (cytoplasm)
   Genes: O1Q_RS47735

17. 2-Octaprenylphenol hydroxylase (anaerobic) (OPHHX3)
   2-Octaprenylphenol + 2 ATP + 3 H2O + NAD+ → 2-Octaprenyl-6-hydroxyphenol + 2 ADP + 3 H+ + NADH + 2 phosphate  (cytoplasm)

18. 2 succinyl 6 hydroxy 2 4 cyclohexadiene 1 carboxylate synthase (2S6HCC), EC 4.2.99.20, 2.2.1.9
   2-Oxoglutarate + H+ + Isochorismate ⇌ 2-Succinyl-6-hydroxy-2,4-cyclohexadiene-1-carboxylate + CO2 + Pyruvate  (cytoplasm)

19. O-succinylbenzoate-CoA synthase (SUCBZS), EC 4.2.1.-
   2-Succinyl-6-hydroxy-2,4-cyclohexadiene-1-carboxylate → H2O + o-Succinylbenzoate  (cytoplasm)

20. o-succinylbenzoate-CoA ligase (SUCBZL), EC 6.2.1.26
   ATP + CoA + o-Succinylbenzoate → AMP + Diphosphate + O-Succinylbenzoyl-CoA  (cytoplasm)

21. 1,4-dihydroxy-2-naphthoyl-CoA synthase (DHNAS)
   H+ + O-Succinylbenzoyl-CoA → 1,4-Dihydroxy-2-naphthoyl-CoA + H2O  (cytoplasm)
   Genes: WP_003088593.1 or O1Q_RS47025

22. naphthoate synthase (NPHS), EC 4.1.3.36
   O-Succinylbenzoyl-CoA → CoA + 1,4-Dihydroxy-2-naphthoate  (cytoplasm)
   Genes: O1Q_RS47025 or WP_003088593.1

23. isochorismate synthase (ICHORS), EC 5.4.99.6
   chorismate ⇌ Isochorismate  (cytoplasm)
   Genes: O1Q_RS31965 or O1Q_RS31965 or O1Q_RS31965

Genes: O1Q_RS35375, WP_003115267.1, O1Q_RS35365, O1Q_RS43050, WP_003114374.1, WP_003088593.1, O1Q_RS47025, O1Q_RS44055, O1Q_RS43055, O1Q_RS31965, O1Q_RS47735, O1Q_RS35295, O1Q_RS45200